Organism: Cucumis sativus L.
Source: MapMan bin assignment (PLAZA 5.0)

Genes assigned to this bin (2):
- CsaV3_2G013510
- CsaV3_3G012980

MapMan bin: Protein biosynthesis > ribosome biogenesis > small ribosomal subunit (SSU) > SSU proteome > component RPS3a
Identifier: 17.1.3.1.4
Parent bin: Protein biosynthesis > ribosome biogenesis > small ribosomal subunit (SSU) > SSU proteome
